Lysine biosynthesis in Leptospira biflexa strain Patoc 1 Ames

Genome GCF_000017605.1 (Spirochaetota); 9 of 12 orthologous groups present.

- MetL1, Aspartate kinase (COG0527; EC 2.7.2.4): LBF_RS00925 (WP_012387221.1, 404 aa)
- Asd, Aspartate-semialdehyde dehydrogenase (COG0136; EC 1.2.1.11): LBF_RS18415 (WP_012476745.1, 349 aa)
- DapA, 4-hydroxy-tetrahydrodipicolinate synthase (COG0329; EC 4.3.3.7): LBF_RS03625 (WP_012387752.1, 294 aa)
- DapB, 4-hydroxy-tetrahydrodipicolinate reductase (COG0289; EC 1.17.1.8): LBF_RS03630 (WP_012387753.1, 267 aa)
- AbgB, N-acetyldiaminopimelate deacetylase (COG1473; EC 3.5.1.47): LBF_RS08825 (WP_187148092.1, 393 aa)
- DapF, Diaminopimelate epimerase (COG0253; EC 5.1.1.7): LBF_RS02885 (WP_012476131.1, 280 aa)
- LysA, Diaminopimelate decarboxylase (COG0019; EC 4.1.1.20): LBF_RS07040 (WP_012388421.1, 422 aa)
- ARO8, 2-aminoadipate aminotransferase (COG1167; EC 2.6.1.39): LBF_RS07150 (WP_012476243.1, 467 aa), LBF_RS07155 (WP_012388441.1, 397 aa)
- LysX, LysW-2-aminoadipate ligase (COG0189; EC 6.3.2.43): LBF_RS03220 (WP_012387672.1, 316 aa)
Not found in this genome: DapD (COG2171), Lys2b (COG3320), Saccharopine reductase (COG1748)
